Protein modification > glycosylation > N-linked glycosylation > DPMS dolichol-phosphate-mannose synthase complex > membrane-anchor component DPMS3
Sorghum bicolor, MapMan bin assignment (PLAZA 5.0)

Identifier: 18.1.1.2.3
Parent bin: Protein modification > glycosylation > N-linked glycosylation > DPMS dolichol-phosphate-mannose synthase complex

Genes assigned to this bin (2):
- LOC8072999 (dolichol-phosphate mannosyltransferase subunit 3)
- LOC8083949 (dolichol-phosphate mannosyltransferase subunit 3)
